Organism: Aethionema arabicum
Source: PlantRegMap
Method: promoter motif matches that lie in conserved elements or pass the FunTFBS conservation filter

Targets with a functional binding site (FunTFBS) (18):
AA12G00013, AA16G00053, AA26G00292, AA29G00025, AA29G00285, AA2G00077, AA31G00730, AA46G00089, AA46G00151, AA57G00290, AA5G00214, AA5G00327, AA60G00290, AA61G00069, AA87G00301, AA93G00257, AA96G00100, AA9G00202

Targets with a motif in a conserved element (50):
AA19G00053, AA21G00407, AA90G00039, AA875G00001, AA17G00081, AA4G00328, AA253G00003, AA107G00006, AA11G00102, AA54G00123, AA40G00170, AA20G00019, AA748G00001, AA6G00034, AA4G00005, AA32G00267, AA45G00020, AA54G00405, AA3G00023, AA54G00124, AA61G00602, AA53G00715, AA207G00002, AA1G00068, AA46G00134,
AA20G00054, AA54G00035, AA61G00661, AA10G00298, AA39G00466, AA32G01017, AA19G00441, AA31G00453, AA61G00136, AA87G00299, AA61G00603, AA32G00970, AA26G00079, AA61G00590, AA32G00725, AA53G01062, AA26G00693, AA7G00073, AA12G00212, AA29G00211, AA53G01370, AA13G00116, AA87G00300, AA32G00092, AA53G00758

Regulon: AA39G00095 targets
